Organism: Salegentibacter echinorum. Proteins placed by automatic annotation (unreviewed entries).

Sub-pathway: GMP from XMP (L-Gln route)
Step 1 of 1: GMP synthase (glutamine-hydrolyzing) (EC 6.3.5.2). Genes: guaA (SAMN05444483_101185, A0A1M5BTD0)
  XMP + L-glutamine + ATP + H2O = GMP + L-glutamate + AMP + diphosphate + 2 H(+) [RHEA:11680]

Pathway: GMP biosynthesis (purine metabolism) in Salegentibacter echinorum.
